Organism: Daejeonella lutea. Proteins placed by automatic annotation (unreviewed entries).

Sub-pathway: 7,8-dihydroneopterin triphosphate from GTP
Step 1 of 1: GTP cyclohydrolase I (EC 3.5.4.16). Genes: folE (SAMN05661099_2648, A0A1T5DVY8)
  GTP + H2O = 7,8-dihydroneopterin 3'-triphosphate + formate + H(+) [RHEA:17473]

Pathway: 7,8-dihydroneopterin triphosphate biosynthesis (cofactor biosynthesis) in Daejeonella lutea.
